A KEGG organism pathway
Organism: Planococcus shixiaomingii (Prokaryotes > Bacteria > Bacilli > Planococcus)
Projected from a reference pathway through KEGG orthologs, so not all of it need apply to this organism.
Only part of this genome's gene assignments is listed here.

[Reaction sequence 1]
(1) 5-(2-Hydroxyethyl)-4-methylthiazole => 4-Methyl-5-(2-phosphooxyethyl)thiazole. ATP + 5-(2-Hydroxyethyl)-4-methylthiazole <=> ADP + 4-Methyl-5-(2-phosphooxyethyl)thiazole (R04448, EC 2.7.1.50). Catalysed by hydroxyethylthiazole kinase: thiM (QWY21_17085).
(2) New starting compound: 4-Amino-5-hydroxymethyl-2-methylpyrimidine => 4-Amino-2-methyl-5-(phosphooxymethyl)pyrimidine. ATP + 4-Amino-5-hydroxymethyl-2-methylpyrimidine <=> ADP + 4-Amino-2-methyl-5-(phosphooxymethyl)pyrimidine (R03471, EC 2.7.1.49). Catalysed by hydroxymethylpyrimidine/phosphomethylpyrimidine kinase: thiD (QWY21_17080).
(3) 4-Amino-2-methyl-5-(phosphooxymethyl)pyrimidine => 4-Amino-5-hydroxymethyl-2-methylpyrimidine diphosphate. ATP + 4-Amino-2-methyl-5-(phosphooxymethyl)pyrimidine <=> ADP + 4-Amino-5-hydroxymethyl-2-methylpyrimidine diphosphate (R04509, EC 2.7.4.7). Catalysed by hydroxymethylpyrimidine/phosphomethylpyrimidine kinase: thiD.
(4) 4-Amino-5-hydroxymethyl-2-methylpyrimidine diphosphate + 4-Methyl-5-(2-phosphooxyethyl)thiazole => Thiamin monophosphate. 4-Amino-5-hydroxymethyl-2-methylpyrimidine diphosphate + 4-Methyl-5-(2-phosphooxyethyl)thiazole <=> Diphosphate + Thiamin monophosphate (R03223, EC 2.5.1.3). Catalysed by thiamine-phosphate pyrophosphorylase: thiE (QWY21_17075).

[Further reactions]
Adenylyl-[sulfur-carrier protein] => Thiocarboxy-[sulfur-carrier protein]. [Enzyme]-S-sulfanylcysteine + Adenylyl-[sulfur-carrier protein] + Reduced acceptor <=> AMP + Thiocarboxy-[sulfur-carrier protein] + [Enzyme]-cysteine + Acceptor (R07461, EC 2.8.1.4). Catalysed by tRNA uracil 4-sulfurtransferase: thiI (QWY21_07230).
4-Amino-5-hydroxymethyl-2-methylpyrimidine diphosphate + 2-(2-Carboxy-4-methylthiazol-5-yl)ethyl phosphate => Thiamin monophosphate. 4-Amino-5-hydroxymethyl-2-methylpyrimidine diphosphate + 2-(2-Carboxy-4-methylthiazol-5-yl)ethyl phosphate <=> Thiamin monophosphate + Diphosphate + CO2 (R10712, EC 2.5.1.3). Catalysed by thiamine-phosphate pyrophosphorylase: thiE.
Thiamin monophosphate => Thiamine. Thiamin monophosphate + H2O <=> Thiamine + Orthophosphate (R02135, EC 3.1.3.1, 3.1.3.100). Catalysed by alkaline phosphatase: QWY21_09665; ribosome biogenesis GTPase / thiamine phosphate phosphatase: rsgA (QWY21_05770), rsgA (QWY21_12855).
Thiamine => Thiamin diphosphate. ATP + Thiamine <=> AMP + Thiamin diphosphate (R00619, EC 2.7.6.2). Catalysed by thiamine pyrophosphokinase: QWY21_12845.
Thiamin diphosphate => Thiamin monophosphate. Thiamin diphosphate + H2O <=> Thiamin monophosphate + Orthophosphate (R00615, EC 3.6.1.-). Catalysed by ribosome biogenesis GTPase / thiamine phosphate phosphatase: rsgA.
Thiamin diphosphate => Thiamin triphosphate. Thiamin diphosphate + ADP <=> Thiamin triphosphate + AMP (R11319, EC 2.7.4.3). Catalysed by adenylate kinase: QWY21_00785.
Thiamine => 4-Amino-5-hydroxymethyl-2-methylpyrimidine + 5-(2-Hydroxyethyl)-4-methylthiazole. Thiamine + H2O <=> 4-Amino-5-hydroxymethyl-2-methylpyrimidine + 5-(2-Hydroxyethyl)-4-methylthiazole + H+ (R02133, EC 3.5.99.2). Catalysed by thiaminase (transcriptional activator TenA): tenA (QWY21_17090).
4-Amino-5-aminomethyl-2-methylpyrimidine => 4-Amino-5-hydroxymethyl-2-methylpyrimidine. 4-Amino-5-aminomethyl-2-methylpyrimidine + H2O <=> 4-Amino-5-hydroxymethyl-2-methylpyrimidine + Ammonia (R09993, EC 3.5.99.2). Catalysed by thiaminase (transcriptional activator TenA): tenA.
D-Glyceraldehyde 3-phosphate + Pyruvate => 1-Deoxy-D-xylulose 5-phosphate. Pyruvate + D-Glyceraldehyde 3-phosphate <=> 1-Deoxy-D-xylulose 5-phosphate + CO2 (R05636, EC 2.2.1.7). Catalysed by 1-deoxy-D-xylulose-5-phosphate synthase: dxs (QWY21_08635).
[Enzyme]-cysteine + L-Cysteine => [Enzyme]-S-sulfanylcysteine. [Enzyme]-cysteine + L-Cysteine <=> [Enzyme]-S-sulfanylcysteine + L-Alanine (R07460, EC 2.8.1.7). Catalysed by cysteine desulfurase: QWY21_07225, QWY21_08085, QWY21_10615.

This pathway is Thiamine metabolism - Planococcus shixiaomingii.
KEGG pathway pshx00730
Class: Metabolism > Metabolism of cofactors and vitamins

[Modules complete in this genome]
Thiamine salvage pathway, HMP/HET => TMP (M00899)
